L-tryptophan biosynthesis in candidate division MSBL1 archaeon SCGC-AAA259E19

Class: Amino-acid biosynthesis. Proteins placed by automatic annotation (unreviewed entries).

Sub-pathway: L-tryptophan from chorismate
Step 3 of 5: phosphoribosylanthranilate isomerase (EC 5.3.1.24). Genes: trpF (AKJ65_06450, A0A133UGD8)
  N-(5-phospho-beta-D-ribosyl)anthranilate = 1-(2-carboxyphenylamino)-1-deoxy-D-ribulose 5-phosphate [RHEA:21540]
Step 4 of 5: indole-3-glycerol-phosphate synthase (EC 4.1.1.48). Genes: trpC (AKJ65_06455, A0A133UGC5)
  1-(2-carboxyphenylamino)-1-deoxy-D-ribulose 5-phosphate + H(+) = (1S,2R)-1-C-(indol-3-yl)glycerol 3-phosphate + CO2 + H2O [RHEA:23476]
Step 5 of 5: tryptophan synthase (EC 4.2.1.20). Genes: trpA (AKJ65_06440, A0A133UGF1), trpB (AKJ65_06445, A0A133UGJ2)
  (1S,2R)-1-C-(indol-3-yl)glycerol 3-phosphate + L-serine = D-glyceraldehyde 3-phosphate + L-tryptophan + H2O [RHEA:10532]
